Aeromonas_bestiarum_S6_bc6_testmultiplegenomes (TheMEMOLab/SalmonMicrobialGenomeAtlas_SMGA): Galactose metabolism
Organism: Aeromonas bestiarum
7 reactions and 9 genes.

1. b-galactosidase, EC 3.2.1.108, 3.2.1.23
   H2O + Lactose -> D-Galactose + D-glucose  (cytosol)
   Genes: Aeromonas_bestiarum_S6_bc6__testmultiplegenomes.RAST.CDS.3423

2. Galactokinase
   ATP + D-Galactose -> ADP + D-galactopyranose 1-phosphate + H+  (cytosol)
   Genes: Aeromonas_bestiarum_S6_bc6__testmultiplegenomes.RAST.CDS.3428

3. Galactose-1-Phosphate Uridylyltransferase, EC 2.7.7.10, 2.7.7.64
   D-galactopyranose 1-phosphate + H+ + UTP <-> Diphosphate + UDP-D-galactose(2-)  (cytosol)
   Genes: Aeromonas_bestiarum_S6_bc6__testmultiplegenomes.RAST.CDS.3427

4. UDPglucose 4-Epimerase, EC 5.1.3.2
   UDPglucose <-> UDP-D-galactose(2-)  (cytosol)
   Genes: Aeromonas_bestiarum_S6_bc6__testmultiplegenomes.RAST.CDS.532 or Aeromonas_bestiarum_S6_bc6__testmultiplegenomes.RAST.CDS.3426 or Aeromonas_bestiarum_S6_bc6__testmultiplegenomes.RAST.CDS.54

5. UDPglucose-Hexose-1-Phosphate Uridylyltransferase, EC 2.7.7.12
   D-galactopyranose 1-phosphate + UDPglucose <-> D-Glucose 1-phosphate + UDP-D-galactose(2-)  (cytosol)
   Genes: Aeromonas_bestiarum_S6_bc6__testmultiplegenomes.RAST.CDS.3427

6. UTP-Glucose-1-Phosphate Uridylyltransferase
   D-Glucose 1-phosphate + H+ + UTP <-> Diphosphate + UDPglucose  (cytosol)
   Genes: Aeromonas_bestiarum_S6_bc6__testmultiplegenomes.RAST.CDS.4477

7. Tagatose-bisphosphate aldolase, EC 4.1.2.40
   D-Tagatose 1,6-biphosphate <-> Dihydroxyacetone phosphate + Glyceraldehyde 3-phosphate  (cytosol)
   Genes: Aeromonas_bestiarum_S6_bc6__testmultiplegenomes.RAST.CDS.2816 or Aeromonas_bestiarum_S6_bc6__testmultiplegenomes.RAST.CDS.2809